A KEGG organism pathway
Organism: Bifidobacterium adolescentis ATCC 15703 (Prokaryotes > Bacteria > Actinomycetota > Bifidobacterium)
Projected from a reference pathway through KEGG orthologs, so not all of it need apply to this organism.

Reactions:
  O-Succinyl-L-homoserine + Hydrogen sulfide => Succinate + L-Homocysteine. O-Succinyl-L-homoserine + Hydrogen sulfide <=> L-Homocysteine + Succinate (R01288, EC 2.5.1.48). Catalysed by cystathionine gamma-synthase: metB (BAD_0491).
  L-Homoserine => O-Succinyl-L-homoserine. Succinyl-CoA + L-Homoserine <=> CoA + O-Succinyl-L-homoserine (R01777, EC 2.3.1.46). Catalysed by homoserine O-succinyltransferase/O-acetyltransferase: metA (BAD_1434).

The pathway described above: Sulfur metabolism - Bifidobacterium adolescentis ATCC 15703
KEGG pathway bad00920
Class: Metabolism > Energy metabolism

Sulfur is an essential element for life and the metabolism of organic sulfur compounds plays an important role in the global sulfur cycle. Sulfur occurs in various oxidation states ranging from +6 in sulfate to -2 in sulfide (H2S). Sulfate reduction can occur in both an energy consuming assimilatory pathway and an energy producing dissimilatory pathway. The assimilatory pathway, which is found in a wide range of organisms, produces reduced sulfur compounds for the biosynthesis of S-containing amino acids and does not lead to direct excretion of sulfide. In the dissimilatory pathway, which is restricted to obligatory anaerobic bacterial and archaeal lineages, sulfate (or sulfur) is the terminal electron acceptor of the respiratory chain producing large quantities of inorganic sulfide. Both pathways start from the activation of sulfate by reaction with ATP to form adenylyl sulfate (APS). In the assimilatory pathway APS is converted to 3'-phosphoadenylyl sulfate (PAPS) and then reduced to sulfite, and sulfite is further reduced to sulfide by the assimilatory sulfite reductase. In the dissimilatory pathway APS is directly reduced to sulfite, and sulfite is further reduced to sulfide by the dissimilatory sulfite reductase. The capacity for oxidation of sulfur is quite widespread among bacteria and archaea, comprising phototrophs and chemolithoautotrophs. The SOX (sulfur-oxidation) system is a well-known sulfur oxidation pathway and is found in both photosynthetic and non-photosynthetic sulfur-oxidizing bacteria. Green sulfur bacteria and purple sulfur bacteria carry out anoxygenic photosynthesis with reduced sulfur compounds such as sulfide and elemental sulfur, as well as thiosulfate (in some species with the SOX system), as the electron donor for photoautotrophic growth. In some chemolithoautotrophic sulfur oxidizers (such as Thiobacillus denitrificans), it has been suggested that dissimilatory sulfur reduction enzymes operate in the reverse direction, forming a sulfur oxidation pathway from sulfite to APS and then to sulfate.
